Organism: Marinobacterium stanieri. Proteins placed by automatic annotation (unreviewed entries).

Sub-pathway: glycine from L-serine
Step 1 of 1: glycine hydroxymethyltransferase (EC 2.1.2.1). Genes: glyA (SAMN05421647_11040, A0A1N6W8W6)
  (6R)-5,10-methylene-5,6,7,8-tetrahydrofolate + glycine + H2O = (6S)-5,6,7,8-tetrahydrofolate + L-serine [RHEA:15481]

Pathway: glycine biosynthesis (amino-acid biosynthesis) in Marinobacterium stanieri.
